EMBL GEMs Streptomyces olivochromogenes DSM 40451: Fructose and mannose metabolism
Organism: Streptomyces olivochromogenes DSM 40451
3 reactions and 10 genes.
The model file names no subsystems; reactions are grouped by the subsystem or pathway that their identifiers have in BiGG, VMH, KEGG or MetaCyc, so a group may be only a fragment of its pathway.

1. D Fructose 1 phosphate D glyceraldehyde 3 phosphate lyase (FBA2), EC 4.1.2.13
   D-Fructose 1-phosphate <-> Dihydroxyacetone phosphate + D-Glyceraldehyde  (cytosol)
   Genes: WP_067373083.1 or WP_067379520.1 or WP_079065391.1

2. Mannose 1 phosphate guanylyltransferase (MAN1PT), EC 2.7.7.13
   GTP + H+ + D-Mannose 1-phosphate -> GDP-D-mannose + Diphosphate  (cytosol)
   Genes: WP_054229134.1 or WP_067371635.1 or WP_067374870.1 or WP_067376043.1

3. D sorbitol dehydrogenase  D fructose producing (SBTD_D2), EC 1.1.1.15
   NAD+ + D-Sorbitol -> D-Fructose + H+ + NADH  (cytosol)
   Genes: WP_067364314.1 or WP_067369533.1 or WP_067377383.1